Organism: Halorarum salinum. Proteins placed by automatic annotation (unreviewed entries).

Sub-pathway: L-glutamate from L-proline
Step 1 of 2: proline dehydrogenase (EC 1.5.5.2). Genes: HUG12_18240 (A0A7D5QFL9)
  L-proline + a quinone = (S)-1-pyrroline-5-carboxylate + a quinol + H(+) [RHEA:23784]

Pathway: L-proline degradation into L-glutamate (amino-acid degradation) in Halorarum salinum.
